# ABC transporters - Buteo buteo (common buzzard)
KEGG pathway bbut02010
Organism: Buteo buteo (common buzzard) (Eukaryotes > Animals > Birds > Accipitriformes)
The steps and any description are KEGG's general ones. This genome's genes are matched to them by orthology.
Only part of this genome's gene assignments is listed here.
Class: Environmental Information Processing > Membrane transport

## Genes
* CFTR (142045520): cystic fibrosis transmembrane conductance regulator [K05031; EC 5.6.1.6]
* ABCC8 (142040292): ATP-binding cassette subfamily C (CFTR/MRP) member 8 [K05032]
* ABCC9 (142042029): ATP-binding cassette subfamily C (CFTR/MRP) member 9 [K05033]
* ABCA1 (142027236): ATP-binding cassette, subfamily A (ABC1), member 1 [K05641]
* ABCA7 (142035372): ATP-binding cassette, subfamily A (ABC1), member 1 [K05641]
* ABCA3 (142025674): ATP-binding cassette, subfamily A (ABC1), member 3 [K05643]
* ABCA4 (142036047): ATP-binding cassette, subfamily A (ABC1), member 4 [K05644]
* 142038656: ATP-binding cassette sub-family A member 10-like isoform X1 [K05651]
* 142026170: uncharacterized protein LOC142026170 [K05653; EC 7.4.2.14]
* TAP2 (142026317): ATP-binding cassette, subfamily B (MDR/TAP), member 3 [K05654; EC 7.4.2.14]
* ABCB8 (142038028): ATP-binding cassette, subfamily B (MDR/TAP), member 8 [K05655]
* ABCB10 (142038170): ATP-binding cassette, subfamily B (MDR/TAP), member 10 [K05657]
* 142040599: ATP-binding cassette, subfamily B (MDR/TAP), member 1 [K05658; EC 7.6.2.2]
* ABCB5 (142041558): ATP-binding cassette, subfamily B (MDR/TAP), member 5 [K05660]
* ABCB6 (142031350): ATP-binding cassette, subfamily B (MDR/TAP), member 6 [K05661]
* ABCB7 (142043285): ATP-binding cassette, subfamily B (MDR/TAP), member 7 [K05662]
* ABCB11 (142031302): ATP-binding cassette, subfamily B (MDR/TAP), member 11 [K05664]
* 142045450: ATP-binding cassette, subfamily C (CFTR/MRP), member 1 [K05665; EC 7.6.2.3]
* ABCC3 (142038733): ATP-binding cassette, subfamily C (CFTR/MRP), member 3 [K05667]
* ABCC5 (142032653): ATP-binding cassette, subfamily C (CFTR/MRP), member 5 [K05668]
* ABCC6 (142045452): ATP-binding cassette, subfamily C (CFTR/MRP), member 6 [K05669]
* ABCC4 (142039477): ATP-binding cassette, subfamily C (CFTR/MRP), member 4 [K05673]
* ABCC10 (142038046): ATP-binding cassette, subfamily C (CFTR/MRP), member 10 [K05674]
* ABCD2 (142029810): ATP-binding cassette, subfamily D (ALD), member 2 [K05676; EC 7.6.2.4]
* ABCD3 (142036044): ATP-binding cassette, subfamily D (ALD), member 3 [K05677; EC 7.6.2.4]
* ABCD4 (142032079): lysosomal cobalamin transporter ABCD4 isoform X1 [K05678; EC 7.6.2.8]
* ABCG1 (142033607): ATP-binding cassette, subfamily G (WHITE), member 1 [K05679]
* ABCG4 (142034215): ATP-binding cassette, subfamily G (WHITE), member 4 [K05680]
* 142030197: ATP-binding cassette, subfamily G (WHITE), member 2 [K05681]
* ABCG2 (142033958): ATP-binding cassette, subfamily G (WHITE), member 2 [K05681]
* ABCG5 (142037971): ATP-binding cassette, subfamily G (WHITE), member 5 (sterolin 1) [K05683]
* ABCG8 (142037580): ATP-binding cassette, subfamily G (WHITE), member 8 (sterolin 2) [K05684]
